Glycogen biosynthesis in Mesotoga prima MesG1.Ag.4.2

Class: Glycan biosynthesis. Proteins placed by automatic annotation (unreviewed entries).

Member: glucose-1-phosphate adenylyltransferase (EC 2.7.7.27). Genes: glgC (Theba_1340, I2F525)
  alpha-D-glucose 1-phosphate + ATP + H(+) = ADP-alpha-D-glucose + diphosphate [RHEA:12120]
Member: starch synthase (EC 2.4.1.21). Genes: glgA (Theba_0658, I2F372)
  [(1->4)-alpha-D-glucosyl](n) + ADP-alpha-D-glucose = [(1->4)-alpha-D-glucosyl](n+1) + ADP + H(+) [RHEA:18189]
